CLEC4C: predicted functional interactions
Reactome functional interaction network. Organism: Homo sapiens.

CLEC4C has a predicted functional interaction (classifier score) with CLEC10A (0.90).